Unassigned in Paraeggerthella hongkongensis RC2 2
Subsystem of AGORA2 Paraeggerthella hongkongensis RC2 2, a genome-scale metabolic model of Paraeggerthella hongkongensis RC2 2, version 2.01. It holds 4 reactions and 3 genes.
Reactions are grouped by the subsystem they have in other AGORA2 strains.

1. Propanoate:CoA ligase (AMP-forming) irreversible
   ATP + H+ + Propionate -> Propinol adenylate + Diphosphate  (cytoplasm)
   Genes: C1879_RS00355 or C1879_RS06040

2. Propinol Adenylate:Coa Ligase (AMP-Forming) Ec:6.2.1.17 Ec:6.2.1.1
   Propinol adenylate + CoA <-> AMP + H+ + Propanoyl-CoA  (cytoplasm)
   Genes: C1879_RS00355 or C1879_RS06040

3. Isocitrate:NADP+ Oxidoreductase (Decarboxylating) Ec:1.1.1.42
   Isocitrate + NADP+ <-> oxalatosuccinate(3-) + H+ + NADPH  (cytoplasm)
   Genes: C1879_RS01500

4. Oxalosuccinate:NADP+ Oxidoreductase (Decarboxylating) Ec:1.1.1.42
   oxalatosuccinate(3-) + H+ -> 2-Oxoglutarate + CO2  (cytoplasm)
   Genes: C1879_RS01500